D-tagatose 6-phosphate degradation in Paenibacillus polysaccharolyticus

Class: Carbohydrate metabolism. Proteins placed by automatic annotation (unreviewed entries).

Sub-pathway: D-glyceraldehyde 3-phosphate and glycerone phosphate from D-tagatose 6-phosphate
Step 1 of 2: tagatose-6-phosphate kinase (EC 2.7.1.144). Genes: SAMN05720606_108210 (A0A1G5IDG9)
  D-tagatofuranose 6-phosphate + ATP = D-tagatofuranose 1,6-bisphosphate + ADP + H(+) [RHEA:12420]
